# Caffeine metabolism - Crotalus tigris (Tiger rattlesnake)
KEGG pathway ctig00232
Organism: Crotalus tigris (Tiger rattlesnake) (Eukaryotes > Animals > Reptiles > Squamata)
Projected from a reference pathway through KEGG orthologs, so not all of it need apply to this organism.
Class: Metabolism > Biosynthesis of other secondary metabolites

Reactions:
- 1-Methylxanthine => 1-Methyluric acid. 1-Methylxanthine + H2O + Oxygen <=> 1-Methyluric acid + Hydrogen peroxide (R07942, EC 1.17.3.2). Catalysed by xanthine dehydrogenase/oxidase: XDH (120307240).
- 1,3,7-Trimethyluric acid => 3,6,8-Trimethylallantoin. 1,3,7-Trimethyluric acid + Oxygen + 2 H2O <=> 3,6,8-Trimethylallantoin + CO2 + Hydrogen peroxide (R07981, EC 1.7.3.3). Catalysed by urate oxidase: 120297891.
- 1,7-Dimethylxanthine <=> 5-Acetylamino-6-formylamino-3-methyluracil (R07940, EC 2.3.1.5). Catalysed by arylamine N-acetyltransferase: 120312148.
- 1,7-Dimethylxanthine => 1,7-Dimethyluric acid. 1,7-Dimethylxanthine + Oxygen + H2O <=> 1,7-Dimethyluric acid + Hydrogen peroxide (R07977, EC 1.17.3.2). Catalysed by xanthine dehydrogenase/oxidase: XDH.
- Theobromine => 3,7-Dimethyluric acid. Theobromine + H2O + Oxygen <=> 3,7-Dimethyluric acid + Hydrogen peroxide (R07978, EC 1.17.3.2). Catalysed by xanthine dehydrogenase/oxidase: XDH.
- 7-Methylxanthine => 7-Methyluric acid. 7-Methylxanthine + Oxygen + H2O <=> 7-Methyluric acid + Hydrogen peroxide (R07979, EC 1.17.3.2). Catalysed by xanthine dehydrogenase/oxidase: XDH.
